N(7)-methylguanine-tRNA biosynthesis in Montanilutibacter psychrotolerans

Class: tRNA modification. Proteins placed by automatic annotation (unreviewed entries).

Member: tRNA (guanine(46)-N(7))-methyltransferase (EC 2.1.1.33). Genes: trmB (EER27_00455, A0A3M8SXD2)
  guanosine(46) in tRNA + S-adenosyl-L-methionine = N(7)-methylguanosine(46) in tRNA + S-adenosyl-L-homocysteine [RHEA:42708]
